Phase 3 - rapid repolarisation

Organism: Xenopus tropicalis
Source: Reactome R-XTR-5576890; GO: cardiac conduction (GO:0061337)

Inferred computationally, by protein orthology, from the curated human pathway; names of forms and residue numbers follow that pathway's proteins.

Parent pathway: Cardiac conduction

PMID: 21357845, 19808464, 8330373, 9118489

Steps:

Reaction 1: Class III (KCNA5) antiarrhythmics bind KCNA5 tetramers
Class III (KCNA5) antiarrhythmics [extracellular region] + KCNA5 tetramer [plasma membrane] => KCNA5 tetramer:Class III (KCNA5) antiarrhythmics [plasma membrane]
Where:
  Class III (KCNA5) antiarrhythmics = any of amiodarone, dronedarone
  amiodarone = amiodarone [Guide to Pharmacology:2566]
  dronedarone = dronedarone [Guide to Pharmacology:7465]
  KCNA5 tetramer = complex of 4 KCNA5
  KCNA5 tetramer:Class III (KCNA5) antiarrhythmics = complex of Class III (KCNA5) antiarrhythmics, KCNA5 tetramer
PMID: 2001794, 7586312, 27147833, 9302343, 16939434

Members (1): kcna5